O-Antigen nucleotide sugar biosynthesis - Haloterrigena alkaliphila
KEGG pathway hakz00541
Organism: Haloterrigena alkaliphila (Prokaryotes > Archaea > Methanobacteriota > Haloterrigena)
Derived from the reference map by orthology, which does not show that the pathway is active here.
Class: Metabolism > Glycan biosynthesis and metabolism

[UDP-GalNAcA biosynthesis, UDP-GlcNAc => UDP-GalNAcA (module M01036, partly present)]
1. UDP-N-acetyl-alpha-D-glucosamine => UDP-N-acetyl-2-amino-2-deoxy-D-glucuronate. UDP-N-acetyl-alpha-D-glucosamine + 2 NAD+ + H2O <=> UDP-N-acetyl-2-amino-2-deoxy-D-glucuronate + 2 NADH + 2 H+ (R00421, EC 1.1.1.136). Catalysed by UDP-N-acetyl-D-glucosamine/UDP-N-acetyl-D-galactosamine dehydrogenase: J0X25_03440.
2. UDP-N-acetyl-2-amino-2-deoxy-D-glucuronate <=> UDP-N-acetyl-D-galactosaminuronic acid. Reaction R08706. No gene is listed for this step.
3. From the substrate of step 1: UDP-N-acetyl-alpha-D-glucosamine => UDP-N-acetyl-D-galactosamine. Reaction R00418. No gene is listed for this step.
4. UDP-N-acetyl-D-galactosamine => UDP-N-acetyl-D-galactosaminuronic acid. UDP-N-acetyl-D-galactosamine + 2 NAD+ + H2O <=> UDP-N-acetyl-D-galactosaminuronic acid + 2 NADH + 2 H+ (R06894, EC 1.1.1.-). Catalysed by UDP-N-acetyl-D-glucosamine/UDP-N-acetyl-D-galactosamine dehydrogenase: J0X25_03440.

[Further reactions]
- UDP-glucose => UDP-glucuronate. UDP-glucose + H2O + 2 NAD+ <=> UDP-glucuronate + 2 NADH + 2 H+ (R00286, EC 1.1.1.22). Catalysed by UDPglucose 6-dehydrogenase: J0X25_02100.
- D-Glucose 1-phosphate => dTDP-glucose. dTTP + D-Glucose 1-phosphate <=> Diphosphate + dTDP-glucose (R02328, EC 2.7.7.24). Catalysed by glucose-1-phosphate thymidylyltransferase: J0X25_01360, J0X25_12560, J0X25_13655; UDP-N-acetylglucosamine diphosphorylase / glucose-1-phosphate thymidylyltransferase / UDP-N-acetylgalactosamine diphosphorylase / glucosamine-1-phosphate N-acetyltransferase / galactosamine-1-phosphate N-acetyltransferase: J0X25_12685, J0X25_20995.
- UDP-N-acetyl-alpha-D-glucosamine <=> UDP-N-acetyl-D-mannosamine (R00420, EC 5.1.3.14). Catalysed by UDP-N-acetylglucosamine 2-epimerase (non-hydrolysing): wecB (J0X25_07315).
- N-Acetyl-alpha-D-glucosamine 1-phosphate => UDP-N-acetyl-alpha-D-glucosamine. UTP + N-Acetyl-alpha-D-glucosamine 1-phosphate <=> Diphosphate + UDP-N-acetyl-alpha-D-glucosamine (R00416, EC 2.7.7.23). Catalysed by UDP-N-acetylglucosamine diphosphorylase / glucose-1-phosphate thymidylyltransferase / UDP-N-acetylgalactosamine diphosphorylase / glucosamine-1-phosphate N-acetyltransferase / galactosamine-1-phosphate N-acetyltransferase: J0X25_12685, J0X25_20995.
